Protein export - Dinoroseobacter shibae
KEGG pathway dsh03060
Organism: Dinoroseobacter shibae (Prokaryotes > Bacteria > Alphaproteobacteria > Dinoroseobacter)
Derived from the reference map by orthology, which does not show that the pathway is active here.
Class: Genetic Information Processing > Folding, sorting and degradation

The protein export is the active transport of proteins from the cytoplasm to the exterior of the cell, or to the periplasmic compartment in Gram-negative bacteria. The sec dependent pathway is the general protein export system that transports newly synthesized proteins into or across the cell membrane. The translocation channel is formed from a conserved trimeric membrane protein complex, called the Sec61/SecY complex. The twin-arginine translocation (Tat) pathway is another protein transport system that transports folded proteins in bacteria, archaea, and chloroplasts. Many Tat systems comprise three functionally different membrane proteins, TatA, TatB, and TatC, but TatA and TatE seem to have overlapping functions, with TatA having by far the more important role.

Genes
* Dshi_0305: preprotein translocase, SecY subunit [K03076]
* secE (Dshi_0258): preprotein translocase, SecE subunit [K03073]
* Dshi_2743: putative preprotein translocase [K03075]
* Dshi_1065: hypothetical protein [K03075]
* secD (Dshi_1859): protein-export membrane protein SecD [K03072]
* secF (Dshi_1858): protein-export membrane protein [K03074]
* Dshi_0249: efflux transporter [K03074]
* yajC (Dshi_1860): preprotein translocase subunit [K03210]
* yidC (Dshi_0328): preprotein translocase subunit [K03217]
* secA (Dshi_3567): preprotein translocase subunit secA [K03070; EC 7.4.2.8]
* secB (Dshi_3447): protein-export protein SecB [K03071]
* ffh (Dshi_0353): signal recognition particle protein [K03106; EC 3.6.5.4]
* Dshi_2725: hypothetical protein [K03110]
* Dshi_1343: Sec-independent translocation protein mttA/Hcf106 [K03116]
* tatB (Dshi_1344): twin-arginine translocation protein [K03117]
* tatC (Dshi_1345): sec-independent protein translocase [K03118]
* lepB (Dshi_0199): signal peptidase I [K03100; EC 3.4.21.89]
* lspA (Dshi_0359): lipoprotein signal peptidase [K03101; EC 3.4.23.36]
* lspA (Dshi_3952): lipoprotein signal peptidase [K03101; EC 3.4.23.36]
* lspA (Dshi_3614): lipoprotein signal peptidase [K03101; EC 3.4.23.36]
